Acetyl-CoA biosynthesis in Micromonospora radicis

Class: Metabolic intermediate biosynthesis. Proteins placed by automatic annotation (unreviewed entries).

Sub-pathway: acetyl-CoA from acetate
Step 1 of 2: acetate kinase (EC 2.7.2.1). Genes: ackA (D2L64_20970, A0A418MQE6)
  acetate + ATP = acetyl phosphate + ADP [RHEA:11352]
Step 2 of 2: phosphate acetyltransferase (EC 2.3.1.8). Genes: D2L64_20965 (A0A418MQQ6)
  acetyl-CoA + phosphate = acetyl phosphate + CoA [RHEA:19521]
